Peptidoglycan recycling in Roseicella aquatilis

Class: Cell wall biogenesis. Proteins placed by automatic annotation (unreviewed entries).

Member: anhydro-N-acetylmuramic acid kinase (EC 2.7.1.170). Genes: anmK (EXY23_26040, A0A4V2WJF1)
  1,6-anhydro-N-acetyl-beta-muramate + ATP + H2O = N-acetyl-D-muramate 6-phosphate + ADP + H(+) [RHEA:24952]
